# Glycolysis / Gluconeogenesis - Xanthomonas tesorieronis
KEGG pathway xts00010
Organism: Xanthomonas tesorieronis (Prokaryotes > Bacteria > other Gammaproteobacteria > Xanthomonas)
Genes are placed on KEGG's reference pathway by orthology. The organism may not use every step.
Only part of this genome's gene assignments is listed here.
Class: Metabolism > Carbohydrate metabolism

Glycolysis is the process of converting glucose into pyruvate and generating small amounts of ATP (energy) and NADH (reducing power). It is a central pathway that produces important precursor metabolites: six-carbon compounds of glucose-6P and fructose-6P and three-carbon compounds of glycerone-P, glyceraldehyde-3P, glycerate-3P, phosphoenolpyruvate, and pyruvate. Acetyl-CoA, another important precursor metabolite, is produced by oxidative decarboxylation of pyruvate. When the enzyme genes of this pathway are examined in completely sequenced genomes, the reaction steps of three-carbon compounds from glycerone-P to pyruvate form a conserved core module, which is found in almost all organisms and which sometimes contains operon structures in bacterial genomes. Gluconeogenesis is a synthesis pathway of glucose from noncarbohydrate precursors. It is essentially a reversal of glycolysis with minor variations of alternative paths.

Glycolysis (Embden-Meyerhof pathway), glucose => pyruvate (module M00001, complete in this genome)
(1) alpha-D-Glucose => alpha-D-Glucose 6-phosphate. Reaction R01786 or R02189 or R09085.
(2) alpha-D-Glucose 6-phosphate <=> D-Fructose 6-phosphate (R13199, EC 5.3.1.9). Catalysed by glucose-6-phosphate isomerase: pgi (AB3X08_12270).
(3) D-Fructose 6-phosphate => D-Fructose 1,6-bisphosphate. Reaction R00756 or R05805.
(4) D-Fructose 1,6-bisphosphate <=> Glycerone phosphate + D-Glyceraldehyde 3-phosphate. Reaction R01068.
(5) Glycerone phosphate <=> D-Glyceraldehyde 3-phosphate. D-Glyceraldehyde 3-phosphate <=> Glycerone phosphate (R01015, EC 5.3.1.1). Catalysed by triosephosphate isomerase (TIM): tpiA (AB3X08_14085).
(6) D-Glyceraldehyde 3-phosphate <=> 3-Phospho-D-glyceroyl phosphate. D-Glyceraldehyde 3-phosphate + Orthophosphate + NAD+ <=> 3-Phospho-D-glyceroyl phosphate + NADH + H+ (R01061, EC 1.2.1.12). Catalysed by glyceraldehyde 3-phosphate dehydrogenase (phosphorylating): gap (AB3X08_05160).
(7) 3-Phospho-D-glyceroyl phosphate <=> 3-Phospho-D-glycerate. Reaction R01512.
(8) 3-Phospho-D-glycerate <=> 2-Phospho-D-glycerate. 2-Phospho-D-glycerate <=> 3-Phospho-D-glycerate (R01518, EC 5.4.2.11). Catalysed by 2,3-bisphosphoglycerate-dependent phosphoglycerate mutase: gpmA (AB3X08_07640).
(9) 2-Phospho-D-glycerate <=> Phosphoenolpyruvate. 2-Phospho-D-glycerate <=> Phosphoenolpyruvate + H2O (R00658, EC 4.2.1.11). Catalysed by enolase 1/2/3: eno (AB3X08_12645).
(10) Phosphoenolpyruvate => Pyruvate. ATP + Pyruvate <=> ADP + Phosphoenolpyruvate (R00200, EC 2.7.1.40). Catalysed by pyruvate kinase: pyk (AB3X08_05235).

Pyruvate oxidation, pyruvate => acetyl-CoA (module M00307, complete in this genome)
(1) Pyruvate + Thiamin diphosphate => 2-(alpha-Hydroxyethyl)thiamine diphosphate. Pyruvate + Thiamin diphosphate <=> 2-(alpha-Hydroxyethyl)thiamine diphosphate + CO2 (R00014, EC 1.2.4.1). Catalysed by pyruvate dehydrogenase E1 component: aceE (AB3X08_19590).
(2) 2-(alpha-Hydroxyethyl)thiamine diphosphate + Enzyme N6-(lipoyl)lysine <=> [Dihydrolipoyllysine-residue acetyltransferase] S-acetyldihydrolipoyllysine + Thiamin diphosphate (R03270, EC 1.2.4.1). Catalysed by pyruvate dehydrogenase E1 component: aceE.
(3) [Dihydrolipoyllysine-residue acetyltransferase] S-acetyldihydrolipoyllysine <=> Acetyl-CoA + Enzyme N6-(dihydrolipoyl)lysine. Acetyl-CoA + Enzyme N6-(dihydrolipoyl)lysine <=> CoA + [Dihydrolipoyllysine-residue acetyltransferase] S-acetyldihydrolipoyllysine (R02569, EC 2.3.1.12). Catalysed by pyruvate dehydrogenase E2 component (dihydrolipoyllysine-residue acetyltransferase): aceF (AB3X08_18980).
* Alternative to steps 1-3: Pyruvate => Acetyl-CoA. Pyruvate + CoA + NAD+ <=> Acetyl-CoA + CO2 + NADH + H+ (R00209, EC 1.2.1.104). Catalysed by pyruvate dehydrogenase E1 component: aceE; dihydrolipoyl dehydrogenase: lpdA (AB3X08_09945), lpdA (AB3X08_18975); pyruvate dehydrogenase E2 component (dihydrolipoyllysine-residue acetyltransferase): aceF.
(4) Enzyme N6-(dihydrolipoyl)lysine <=> Enzyme N6-(lipoyl)lysine. Enzyme N6-(dihydrolipoyl)lysine + NAD+ <=> Enzyme N6-(lipoyl)lysine + NADH + H+ (R07618, EC 1.8.1.4). Catalysed by dihydrolipoyl dehydrogenase: lpdA.

Further reactions
* alpha-D-Glucose <=> beta-D-Glucose (R01602, EC 5.1.3.3). Catalysed by aldose 1-epimerase: AB3X08_15185.
* alpha-D-Glucose 6-phosphate <=> beta-D-Glucose 6-phosphate (R02739, EC 5.3.1.9). Catalysed by glucose-6-phosphate isomerase: pgi.
* alpha-D-Glucose 6-phosphate <=> beta-D-Fructose 6-phosphate (R02740, EC 5.3.1.9). Catalysed by glucose-6-phosphate isomerase: pgi.
* Acetate => Acetyl-CoA. ATP + Acetate + CoA <=> AMP + Diphosphate + Acetyl-CoA (R00235, EC 6.2.1.1). Catalysed by acetyl-CoA synthetase: acs (AB3X08_21920).
* Acetaldehyde <=> Acetate. Acetaldehyde + NAD+ + H2O <=> Acetate + NADH + H+ (R00710, EC 1.2.1.3). Catalysed by aldehyde dehydrogenase (NAD+): AB3X08_08360.
* Acetaldehyde <=> Acetate. Acetaldehyde + NADP+ + H2O <=> Acetate + NADPH + H+ (R00711, EC 1.2.1.-). Catalysed by aldehyde dehydrogenase: adh (AB3X08_00155).
* Ethanol <=> Acetaldehyde. Ethanol + NAD+ <=> Acetaldehyde + NADH + H+ (R00754, EC 1.1.1.1). Catalysed by alcohol dehydrogenase, propanol-preferring: adhP (AB3X08_00160).

Modules complete in this genome
* Glycolysis, core module involving three-carbon compounds (M00002)
* Glycolysis (Embden-Meyerhof pathway), glucose => pyruvate (M00001)
* Pyruvate oxidation, pyruvate => acetyl-CoA (M00307)
